Clusters of the STRING functional association network
Organism: Chromohalobacter israelensis DSM 3043

Protein export: secB, secE, secA, queA, tgt, yajC, secD, secF, ftsY, ffh, secG, yidC
Mixed, incl. L-fuconate dehydratase, and Amidohydrolase: CSAL_RS01835, CSAL_RS01840, CSAL_RS01845, CSAL_RS01850, CSAL_RS08810, CSAL_RS08860
SRP54-type protein, helical bundle domain, and Protein carrier chaperone: secE, ftsY, ffh, secG, yidC
Mixed, incl. ABC-type transporter activity, and Bacterial extracellular solute-binding protein: CSAL_RS01295, CSAL_RS01300, CSAL_RS01305, CSAL_RS01315, CSAL_RS01795, CSAL_RS01800, CSAL_RS01805, CSAL_RS01810, CSAL_RS01815, CSAL_RS01820, CSAL_RS03255, CSAL_RS03260, CSAL_RS03265, CSAL_RS03270, CSAL_RS03275, CSAL_RS03280, CSAL_RS03285, CSAL_RS03290, CSAL_RS03295, CSAL_RS03300, CSAL_RS03305, CSAL_RS03310, CSAL_RS03315, CSAL_RS03320, CSAL_RS03325, CSAL_RS03330, xylB, CSAL_RS05225, araG, araH, CSAL_RS05240, araD1, CSAL_RS10625, CSAL_RS10630, CSAL_RS10635, CSAL_RS10640, CSAL_RS10645, CSAL_RS10650, CSAL_RS12220, CSAL_RS12225, CSAL_RS12230, CSAL_RS12235, CSAL_RS13205, Csal_2608, CSAL_RS13210, CSAL_RS13215, CSAL_RS13220, CSAL_RS13225, CSAL_RS13230, CSAL_RS13235, ugpC, ugpE, ugpA, ugpB
Mostly uncharacterized, incl. Pentose transmembrane transport, and Putative sugar-binding domain: CSAL_RS01795, CSAL_RS01800, CSAL_RS01805, CSAL_RS01810, CSAL_RS01815, CSAL_RS01820, CSAL_RS03255, CSAL_RS03260, CSAL_RS03265, CSAL_RS03270, CSAL_RS03275, CSAL_RS03300, CSAL_RS03305, CSAL_RS03310, CSAL_RS03315, CSAL_RS03320, CSAL_RS03325, CSAL_RS03330, xylB, CSAL_RS05225, araG, araH, CSAL_RS05240, araD1, CSAL_RS13205, Csal_2608, CSAL_RS13210, CSAL_RS13230
Mixed, incl. KR domain, and Pentose and glucuronate interconversions: CSAL_RS03255, CSAL_RS03260, CSAL_RS03265, CSAL_RS03270, CSAL_RS03275, CSAL_RS03300, CSAL_RS03305, CSAL_RS03310, CSAL_RS03315, CSAL_RS03320, CSAL_RS03325, CSAL_RS03330, xylB, CSAL_RS13205, Csal_2608, CSAL_RS13210, CSAL_RS13230
Mostly uncharacterized, incl. Mannitol dehydrogenase, and Putative sugar-binding domain: CSAL_RS03255, CSAL_RS03260, CSAL_RS03265, CSAL_RS03270, CSAL_RS03275, CSAL_RS03300, CSAL_RS03305, CSAL_RS03310, CSAL_RS03315, CSAL_RS03320, CSAL_RS03325, CSAL_RS03330
Mixed, incl. Mannitol dehydrogenase, and Carbohydrate/purine kinase, PfkB, conserved site: CSAL_RS03305, CSAL_RS03310, CSAL_RS03315, CSAL_RS03325, CSAL_RS03330
Mixed, incl. Putative sugar-binding domain, and Phosphoprotein phosphatase activity: CSAL_RS03255, CSAL_RS03260, CSAL_RS03265, CSAL_RS03270, CSAL_RS03275
Mixed, incl. Carbohydrate kinase, FGGY, and Threonine catabolic process: xylB, CSAL_RS13205, Csal_2608, CSAL_RS13210, CSAL_RS13230
Mixed, incl. Pentose transmembrane transport, and Branched-chain amino acid transport system / permease component: CSAL_RS01795, CSAL_RS01800, CSAL_RS01805, CSAL_RS01810, CSAL_RS01815, CSAL_RS01820, CSAL_RS05225, araG, araH, CSAL_RS05240, araD1
Mixed, incl. Putative sugar-binding domain, and Periplasmic binding protein domain: CSAL_RS01795, CSAL_RS01800, CSAL_RS01805, CSAL_RS01810, CSAL_RS01815, CSAL_RS01820
Pentose transmembrane transport, and Fumarylacetoacetase-like, C-terminal domain superfamily: CSAL_RS05225, araG, araH, CSAL_RS05240, araD1
ABC-type transporter activity, and Bacterial extracellular solute-binding protein: CSAL_RS01295, CSAL_RS01300, CSAL_RS01305, CSAL_RS01315, CSAL_RS03280, CSAL_RS03285, CSAL_RS03290, CSAL_RS03295, CSAL_RS10625, CSAL_RS10630, CSAL_RS10635, CSAL_RS10640, CSAL_RS10645, CSAL_RS10650, CSAL_RS12220, CSAL_RS12225, CSAL_RS12230, CSAL_RS12235, CSAL_RS13215, CSAL_RS13220, CSAL_RS13225, CSAL_RS13235, ugpC, ugpE, ugpA, ugpB
Mixed, incl. ABC-type glycerol-3-phosphate transporter activity, and Bacterial extracellular solute-binding protein: CSAL_RS01295, CSAL_RS01300, CSAL_RS01305, CSAL_RS01315, CSAL_RS03280, CSAL_RS03285, CSAL_RS03290, CSAL_RS03295, CSAL_RS12220, CSAL_RS12225, CSAL_RS12230, CSAL_RS12235, CSAL_RS13215, CSAL_RS13220, CSAL_RS13225, CSAL_RS13235
Mixed, incl. ABC-type glycerol-3-phosphate transporter activity, and Bacterial extracellular solute-binding protein: CSAL_RS01295, CSAL_RS01300, CSAL_RS01305, CSAL_RS03280, CSAL_RS03285, CSAL_RS03290, CSAL_RS03295, CSAL_RS13235
ABC transporter, ferric cation import, FbpC, and Bacterial extracellular solute-binding protein: CSAL_RS10625, CSAL_RS10635, CSAL_RS10640, CSAL_RS10645, CSAL_RS10650
Glycerophospholipid metabolism, and Glycerol metabolic process: CSAL_RS01765, dhaL, CSAL_RS01785, CSAL_RS02320, pssA, plsB, CSAL_RS04400, plsY, CSAL_RS07340, CSAL_RS07640, plsX, clsA, CSAL_RS10485, glpK, CSAL_RS10715, glpD, pgsA, CSAL_RS11825, CSAL_RS11830, CSAL_RS12615, sixA, gpsA, Csal_2493, psd, CSAL_RS13070, CSAL_RS14810
Glycerophospholipid metabolism, and Heme catabolic process: CSAL_RS02320, pssA, plsB, CSAL_RS04400, plsY, CSAL_RS07340, CSAL_RS07640, plsX, clsA, CSAL_RS10485, glpK, CSAL_RS10715, glpD, pgsA, CSAL_RS12615, sixA, gpsA, Csal_2493, psd, CSAL_RS13070, CSAL_RS14810
Glycerolipid metabolism, and Glycerophosphodiester phosphodiesterase domain: CSAL_RS02320, plsB, plsY, CSAL_RS07640, plsX, CSAL_RS10485, glpK, CSAL_RS10715, glpD, CSAL_RS14810
Glycerophosphodiester phosphodiesterase domain, and Alditol phosphate metabolic process: CSAL_RS07640, CSAL_RS10485, glpK, CSAL_RS10715, glpD
Glycerolipid metabolism: CSAL_RS02320, plsB, plsY, plsX, CSAL_RS14810
Glycerophospholipid metabolism: pssA, CSAL_RS04400, CSAL_RS07340, clsA, pgsA, psd, CSAL_RS13070
Glycerone kinase activity, and NADH oxidation: CSAL_RS01765, dhaL, CSAL_RS01785, CSAL_RS11825, CSAL_RS11830
Mostly uncharacterized, incl. Membrane assembly, and Tetratricopeptide-like helical domain superfamily: CSAL_RS00125, CSAL_RS01325, CSAL_RS01970, CSAL_RS02015, CSAL_RS02315, bamD, CSAL_RS02655, CSAL_RS02870, CSAL_RS04240, CSAL_RS04580, lptD, CSAL_RS04840, CSAL_RS05310, CSAL_RS06315, CSAL_RS06610, CSAL_RS06745, CSAL_RS07440, CSAL_RS07960, CSAL_RS08045, CSAL_RS08600, CSAL_RS09105, CSAL_RS09230, CSAL_RS09575, CSAL_RS09580, CSAL_RS10455, CSAL_RS10475, CSAL_RS10925, CSAL_RS10930, CSAL_RS10970, lapB, CSAL_RS11065, lptC, lptA, lptB, CSAL_RS11910, lptE, CSAL_RS12145, CSAL_RS12150, CSAL_RS12155, CSAL_RS12205, CSAL_RS12295, CSAL_RS12660, CSAL_RS12665, CSAL_RS13015, CSAL_RS17005, CSAL_RS13590, CSAL_RS14225, CSAL_RS14245, lptG, lptF, CSAL_RS14965, CSAL_RS15140, CSAL_RS15270, CSAL_RS15305, CSAL_RS15375, CSAL_RS15390, CSAL_RS15395, bamE, CSAL_RS15925, CSAL_RS15930
Mixed, incl. Membrane assembly, and Tetratricopeptide-like helical domain superfamily: CSAL_RS00125, CSAL_RS01325, CSAL_RS01970, CSAL_RS02015, CSAL_RS02315, bamD, CSAL_RS02655, CSAL_RS02870, CSAL_RS04580, lptD, CSAL_RS04840, CSAL_RS05310, CSAL_RS06315, CSAL_RS06610, CSAL_RS06745, CSAL_RS07440, CSAL_RS07960, CSAL_RS08045, CSAL_RS08600, CSAL_RS09105, CSAL_RS09230, CSAL_RS09575, CSAL_RS09580, CSAL_RS10455, CSAL_RS10475, CSAL_RS10925, CSAL_RS10930, CSAL_RS10970, lapB, CSAL_RS11065, lptC, lptA, lptB, CSAL_RS11910, lptE, CSAL_RS12205, CSAL_RS12295, CSAL_RS12660, CSAL_RS12665, CSAL_RS13015, CSAL_RS17005, CSAL_RS14225, CSAL_RS14245, lptG, lptF, CSAL_RS14965, CSAL_RS15140, CSAL_RS15270, CSAL_RS15305, CSAL_RS15375, CSAL_RS15390, CSAL_RS15395, bamE, CSAL_RS15925, CSAL_RS15930
Mixed, incl. Membrane assembly, and Permease LptG/LptF-related: CSAL_RS00125, CSAL_RS01325, CSAL_RS01970, CSAL_RS02315, bamD, CSAL_RS04580, lptD, CSAL_RS05310, CSAL_RS06610, CSAL_RS07960, CSAL_RS08600, CSAL_RS09230, CSAL_RS10455, CSAL_RS10475, CSAL_RS10925, lptC, lptA, lptB, lptE, CSAL_RS12205, CSAL_RS12660, CSAL_RS12665, CSAL_RS14225, CSAL_RS14245, lptG, lptF, CSAL_RS15270, bamE
Mostly uncharacterized, incl. Tetratricopeptide-like helical domain superfamily, and YgfB-like: CSAL_RS00125, CSAL_RS01325, CSAL_RS01970, CSAL_RS02315, CSAL_RS04580, CSAL_RS05310, CSAL_RS06610, CSAL_RS07960, CSAL_RS08600, CSAL_RS09230, CSAL_RS10455, CSAL_RS10475, CSAL_RS10925, CSAL_RS12205, CSAL_RS14225, CSAL_RS15270
Mixed, incl. YgfB-like, and PRC-barrel-like superfamily: CSAL_RS00125, CSAL_RS02315, CSAL_RS04580, CSAL_RS05310, CSAL_RS06610, CSAL_RS07960, CSAL_RS08600, CSAL_RS10925, CSAL_RS12205, CSAL_RS15270
Mixed, incl. YgfB-like, and RmlD substrate binding domain: CSAL_RS00125, CSAL_RS02315, CSAL_RS04580, CSAL_RS07960, CSAL_RS12205
Mixed, incl. PRC-barrel-like superfamily, and SEC-C motif: CSAL_RS05310, CSAL_RS06610, CSAL_RS08600, CSAL_RS10925, CSAL_RS15270
Mixed, incl. Cyclase activity, and Domain of unknown function DUF1338: CSAL_RS01325, CSAL_RS01970, CSAL_RS09230, CSAL_RS10455, CSAL_RS10475
Membrane assembly, and Permease LptG/LptF-related: bamD, lptD, lptC, lptA, lptB, lptE, CSAL_RS14245, lptG, lptF, bamE
Membrane assembly: bamD, lptD, lptE, CSAL_RS14245, bamE
Permease LptG/LptF-related, and Lipopolysaccharide transport: lptC, lptA, lptB, lptG, lptF
Mostly uncharacterized, incl. Chromosome segregation, and Tetratricopeptide-like helical domain superfamily: CSAL_RS02015, CSAL_RS02655, CSAL_RS02870, CSAL_RS04840, CSAL_RS06315, CSAL_RS06745, CSAL_RS07440, CSAL_RS08045, CSAL_RS09105, CSAL_RS09575, CSAL_RS09580, CSAL_RS10930, CSAL_RS10970, lapB, CSAL_RS11065, CSAL_RS11910, CSAL_RS12295, CSAL_RS13015, CSAL_RS17005, CSAL_RS14965, CSAL_RS15140, CSAL_RS15305, CSAL_RS15375, CSAL_RS15390, CSAL_RS15395
Mixed, incl. Chromosome segregation, and Sel1-like repeat: CSAL_RS02015, CSAL_RS02870, CSAL_RS04840, CSAL_RS07440, CSAL_RS08045, CSAL_RS09105, CSAL_RS09575, CSAL_RS09580, CSAL_RS10930, CSAL_RS13015, CSAL_RS14965, CSAL_RS15140, CSAL_RS15305, CSAL_RS15390, CSAL_RS15395
Mixed, incl. LexA-binding, inner membrane-associated putative hydrolase, and Core-binding (CB) domain: CSAL_RS02015, CSAL_RS09575, CSAL_RS09580, CSAL_RS10930, CSAL_RS14965
Aminoacyl-tRNA biosynthesis: glyS, glyQ, CSAL_RS00770, ileS, argS, alaS, gltX, thrS, pheS, pheT, aspS, glnS, metG, proS, gatC, gatA, gatB, leuS, hisS, valS, trpS, tyrS
Mixed, incl. Sel1-like repeat, and Chromosome segregation: CSAL_RS07440, CSAL_RS09105, CSAL_RS15305, CSAL_RS15390, CSAL_RS15395
